L-arginine biosynthesis in Microcella alkaliphila

Class: Amino-acid biosynthesis. Proteins placed by automatic annotation (unreviewed entries).

Sub-pathway: N(2)-acetyl-L-ornithine from L-glutamate
Step 1 of 4: amino-acid N-acetyltransferase (EC 2.3.1.1); glutamate N-acetyltransferase (EC 2.3.1.35). Genes: argJ (EV140_1117, A0A4Q7TP40)
  L-glutamate + acetyl-CoA = N-acetyl-L-glutamate + CoA + H(+) [RHEA:24292]
  N(2)-acetyl-L-ornithine + L-glutamate = N-acetyl-L-glutamate + L-ornithine [RHEA:15349]
Step 2 of 4: acetylglutamate kinase (EC 2.7.2.8). Genes: argB (EV140_1118, A0A0U5BKC1)
  N-acetyl-L-glutamate + ATP = N-acetyl-L-glutamyl 5-phosphate + ADP [RHEA:14629]
Step 3 of 4: N-acetyl-gamma-glutamyl-phosphate reductase (EC 1.2.1.38). Genes: argC (EV140_1116, A0A4Q7TP50)
  N-acetyl-L-glutamate 5-semialdehyde + phosphate + NADP(+) = N-acetyl-L-glutamyl 5-phosphate + NADPH + H(+) [RHEA:21588]

Sub-pathway: carbamoyl phosphate from bicarbonate
Step 1 of 1: carbamoyl-phosphate synthase (glutamine-hydrolyzing) (EC 6.3.5.5). Genes: carA (EV140_0415, A0A4Q7TUS9)
  hydrogencarbonate + L-glutamine + 2 ATP + H2O = carbamoyl phosphate + L-glutamate + 2 ADP + phosphate + 2 H(+) [RHEA:18633]
  L-glutamine + H2O = L-glutamate + NH4(+) [RHEA:15889]
Step 1 of 1: carbamoyl-phosphate synthase (glutamine-hydrolyzing) (EC 6.3.5.5); carbamoyl-phosphate synthase (ammonia) (EC 6.3.4.16). Genes: carB (EV140_0414, A0A4Q7TT45)
  hydrogencarbonate + L-glutamine + 2 ATP + H2O = carbamoyl phosphate + L-glutamate + 2 ADP + phosphate + 2 H(+) [RHEA:18633]
  hydrogencarbonate + NH4(+) + 2 ATP = carbamoyl phosphate + 2 ADP + phosphate + 2 H(+) [RHEA:18029]

Sub-pathway: L-arginine from L-ornithine and carbamoyl phosphate
Step 2 of 3: argininosuccinate synthase (EC 6.3.4.5). Genes: argG (EV140_0585, A0A4Q7TTM8)
  L-citrulline + L-aspartate + ATP = 2-(N(omega)-L-arginino)succinate + AMP + diphosphate + H(+) [RHEA:10932]
Step 3 of 3: argininosuccinate lyase (EC 4.3.2.1). Genes: argH (EV140_1121, A0A4Q7TRH4)
  2-(N(omega)-L-arginino)succinate = fumarate + L-arginine [RHEA:24020]
